# Porphyrin metabolism - Pirellulimonas nuda
KEGG pathway pnd00860
Organism: Pirellulimonas nuda (Prokaryotes > Bacteria > Planctomycetota > Pirellulimonas)
Projected from a reference pathway through KEGG orthologs, so not all of it need apply to this organism.
Class: Metabolism > Metabolism of cofactors and vitamins

## Heme biosynthesis, bacteria, glutamyl-tRNA => coproporphyrin III => heme (module M00926, complete in this genome)
(1) L-Glutamyl-tRNA(Glu) => (S)-4-Amino-5-oxopentanoate. L-Glutamyl-tRNA(Glu) + NADPH + H+ <=> (S)-4-Amino-5-oxopentanoate + tRNA(Glu) + NADP+ (R04109, EC 1.2.1.70). Catalysed by glutamyl-tRNA reductase: hemA (Pla175_07170).
(2) (S)-4-Amino-5-oxopentanoate => 5-Aminolevulinate. 5-Aminolevulinate <=> (S)-4-Amino-5-oxopentanoate (R02272, EC 5.4.3.8). Catalysed by glutamate-1-semialdehyde 2,1-aminomutase: hemL_1 (Pla175_29240), hemL_2 (Pla175_32650).
(3) 5-Aminolevulinate => Porphobilinogen. 2 5-Aminolevulinate <=> Porphobilinogen + 2 H2O (R00036, EC 4.2.1.24). Catalysed by porphobilinogen synthase: hemB (Pla175_34670).
(4) Porphobilinogen => Hydroxymethylbilane. 4 Porphobilinogen + H2O <=> Hydroxymethylbilane + 4 Ammonia (R00084, EC 2.5.1.61). Catalysed by hydroxymethylbilane synthase: hemC (Pla175_37260).
(5) Hydroxymethylbilane => Uroporphyrinogen III. Hydroxymethylbilane <=> Uroporphyrinogen III + H2O (R03165, EC 4.2.1.75). Catalysed by uroporphyrinogen III methyltransferase / synthase: nasF (Pla175_09740).
(6) Uroporphyrinogen III => Coproporphyrinogen III. Uroporphyrinogen III <=> Coproporphyrinogen III + 4 CO2 (R03197, EC 4.1.1.37). Catalysed by uroporphyrinogen decarboxylase: hemE (Pla175_04530).
(7) Coproporphyrinogen III => Coproporphyrin III. Coproporphyrinogen III + 3 Oxygen <=> Coproporphyrin III + 3 Hydrogen peroxide (R04178, EC 1.3.3.15). Catalysed by protoporphyrinogen/coproporphyrinogen III oxidase: hemY_1 (Pla175_21640), hemY_2 (Pla175_32000).
(8) Coproporphyrin III => Fe-coproporphyrin III. Fe-coproporphyrin III + 2 H+ <=> Coproporphyrin III + Fe2+ (R11329, EC 4.99.1.9). Catalysed by protoporphyrin/coproporphyrin ferrochelatase: hemH (Pla175_33630).
(9) Fe-coproporphyrin III => Heme. Fe-coproporphyrin III + 2 Hydrogen peroxide <=> Heme + 2 CO2 + 4 H2O (R11522, EC 1.3.98.5). Catalysed by hydrogen peroxide-dependent heme synthase: Pla175_33390.

## Heme biosynthesis, plants and bacteria, glutamate => heme (module M00121, partly present)
(1) L-Glutamate => L-Glutamyl-tRNA(Glu). tRNA(Glu) + L-Glutamate + ATP <=> L-Glutamyl-tRNA(Glu) + Diphosphate + AMP (R05578, EC 6.1.1.17). Catalysed by glutamyl-tRNA synthetase: gltX (Pla175_16480), Pla175_37160.
(2) L-Glutamyl-tRNA(Glu) => (S)-4-Amino-5-oxopentanoate. Reaction R04109 (hemA), as in step 1 of module M00926.
(3) (S)-4-Amino-5-oxopentanoate => 5-Aminolevulinate. Reaction R02272 (hemL_1, hemL_2), as in step 2 of module M00926.
(4) 5-Aminolevulinate => Porphobilinogen. Reaction R00036 (hemB), as in step 3 of module M00926.
(5) Porphobilinogen => Hydroxymethylbilane. Reaction R00084 (hemC), as in step 4 of module M00926.
(6) Hydroxymethylbilane => Uroporphyrinogen III. Reaction R03165 (nasF), as in step 5 of module M00926.
(7) Uroporphyrinogen III => Coproporphyrinogen III. Reaction R03197 (hemE), as in step 6 of module M00926.
(8) Coproporphyrinogen III => Protoporphyrinogen IX. Reaction R03220 or R06895. No gene is listed for this step.
(9) Protoporphyrinogen IX => Protoporphyrin. Protoporphyrinogen IX + 3 Oxygen <=> Protoporphyrin + 3 Hydrogen peroxide (R03222, EC 1.3.3.4). Catalysed by protoporphyrinogen/coproporphyrinogen III oxidase: hemY_1, hemY_2.
(10) Protoporphyrin => Heme. Protoporphyrin + Fe2+ <=> Heme + 2 H+ (R00310, EC 4.98.1.1). Catalysed by protoporphyrin/coproporphyrin ferrochelatase: hemH.

## Siroheme biosynthesis, glutamyl-tRNA => siroheme (module M00846, partly present)
(1) L-Glutamyl-tRNA(Glu) => (S)-4-Amino-5-oxopentanoate. Reaction R04109 (hemA), as in step 1 of module M00926.
(2) (S)-4-Amino-5-oxopentanoate => 5-Aminolevulinate. Reaction R02272 (hemL_1, hemL_2), as in step 2 of module M00926.
(3) 5-Aminolevulinate => Porphobilinogen. Reaction R00036 (hemB), as in step 3 of module M00926.
(4) Porphobilinogen => Hydroxymethylbilane. Reaction R00084 (hemC), as in step 4 of module M00926.
(5) Hydroxymethylbilane => Uroporphyrinogen III. Reaction R03165 (nasF), as in step 5 of module M00926.
(6) Uroporphyrinogen III => Precorrin 2. 2 S-Adenosyl-L-methionine + Uroporphyrinogen III <=> 2 S-Adenosyl-L-homocysteine + Precorrin 2 (R03194, EC 2.1.1.107). Catalysed by uroporphyrinogen III methyltransferase / synthase: nasF.
(7) Precorrin 2 => Sirohydrochlorin. Reaction R03947. No gene is listed for this step.
(8) Sirohydrochlorin => Siroheme. Siroheme + 2 H+ <=> Fe2+ + Sirohydrochlorin (R02864, EC 4.99.1.4). Catalysed by sirohydrochlorin ferrochelatase: sirB (Pla175_33250).

## Further reactions
Cobalt-dihydro-precorrin 6 => Cobalt-precorrin 7. Cobalt-dihydro-precorrin 6 + S-Adenosyl-L-methionine <=> Cobalt-precorrin 7 + S-Adenosyl-L-homocysteine + CO2 (R07774, EC 2.1.1.196). Catalysed by precorrin-6B C5,15-methyltransferase / cobalt-precorrin-6B C5,C15-methyltransferase: cobL (Pla175_39270).
Cobalt-precorrin 7 => Cobalt-precorrin 8. Cobalt-precorrin 7 + S-Adenosyl-L-methionine <=> Cobalt-precorrin 8 + S-Adenosyl-L-homocysteine (R07775, EC 2.1.1.289). Catalysed by precorrin-6B C5,15-methyltransferase / cobalt-precorrin-6B C5,C15-methyltransferase: cobL.
Precorrin 6Y => Precorrin 8X. 2 S-Adenosyl-L-methionine + Precorrin 6Y <=> 2 S-Adenosyl-L-homocysteine + Precorrin 8X + CO2 (R05149, EC 2.1.1.132). Catalysed by precorrin-6B C5,15-methyltransferase / cobalt-precorrin-6B C5,C15-methyltransferase: cobL.
Cob(II)yrinate a,c diamide => Adenosyl cobyrinate a,c diamide. 2 ATP + 2 Cob(II)yrinate a,c diamide + [Reduced NADPH---hemoprotein reductase] <=> 2 Triphosphate + 2 Adenosyl cobyrinate a,c diamide + [Oxidized NADPH---hemoprotein reductase] (R12184, EC 2.5.1.17). Catalysed by cob(I)alamin adenosyltransferase: yvqK (Pla175_03690).
Fe-coproporphyrin III => Heme. Fe-coproporphyrin III + 2 S-Adenosyl-L-methionine <=> Heme + 2 CO2 + 2 5'-Deoxyadenosine + 2 L-Methionine (R12002, EC 1.3.98.6). Catalysed by AdoMet-dependent heme synthase: albA_2 (Pla175_32010).
Cob(I)yrinate a,c diamide => Adenosyl cobyrinate a,c diamide. Cob(I)yrinate a,c diamide + ATP <=> Adenosyl cobyrinate a,c diamide + Triphosphate (R05220, EC 2.5.1.17). Catalysed by cob(I)alamin adenosyltransferase: yvqK.
Uroporphyrinogen I => Coproporphyrinogen I. Uroporphyrinogen I <=> Coproporphyrinogen I + 4 CO2 (R04972, EC 4.1.1.37). Catalysed by uroporphyrinogen decarboxylase: hemE.
Protoporphyrin => Magnesium protoporphyrin. ATP + Protoporphyrin + Magnesium cation + H2O <=> ADP + Orthophosphate + Magnesium protoporphyrin + 2 H+ (R03877, EC 6.6.1.1). Catalysed by magnesium chelatase subunit I: Pla175_07800.
Fe2+ => Fe3+. Oxygen + 4 Fe2+ + 4 H+ <=> 4 Fe3+ + 2 H2O (R00078, EC 1.16.3.1). Catalysed by bacterioferritin: bfr (Pla175_30660).
Heme => Heme O. Heme + H2O + trans,trans-Farnesyl diphosphate <=> Heme O + Diphosphate (R07411, EC 2.5.1.141). Catalysed by heme o synthase: ctaB2 (Pla175_07760).
Heme O => Heme A. Heme O + H2O + 2 Acceptor <=> Heme A + 2 Reduced acceptor (R07412, EC 1.17.99.9). Catalysed by heme a synthase: ctaA (Pla175_07750).
Cob(I)alamin => Cobamide coenzyme. ATP + Cob(I)alamin <=> Triphosphate + Cobamide coenzyme (R01492, EC 2.5.1.17). Catalysed by cob(I)alamin adenosyltransferase: yvqK.
Cobinamide => Adenosyl cobinamide. ATP + Cobinamide <=> Triphosphate + Adenosyl cobinamide (R07268, EC 2.5.1.17). Catalysed by cob(I)alamin adenosyltransferase: yvqK.

## Modules complete in this genome
Heme biosynthesis, bacteria, glutamyl-tRNA => coproporphyrin III => heme (M00926)
